A KEGG organism pathway
Organism: Parasteatoda tepidariorum (common house spider) (Eukaryotes > Animals > other Arthropods > Chelicerates)
Genes are placed on KEGG's reference pathway by orthology. The organism may not use every step.

## Reaction sequence 1
1) Acetyl-CoA <=> Acetoacetyl-CoA. 2 Acetyl-CoA <=> CoA + Acetoacetyl-CoA (R00238, EC 2.3.1.9). Catalysed by acetyl-CoA C-acetyltransferase: Acat1 (107446529), 107456266.
2) Acetoacetyl-CoA + Acetyl-CoA => (S)-3-Hydroxy-3-methylglutaryl-CoA. (S)-3-Hydroxy-3-methylglutaryl-CoA + CoA <=> Acetyl-CoA + H2O + Acetoacetyl-CoA (R01978, EC 2.3.3.10). Catalysed by hydroxymethylglutaryl-CoA synthase: Hmgs (107441785).
3) (S)-3-Hydroxy-3-methylglutaryl-CoA => (R)-Mevalonate. (R)-Mevalonate + CoA + 2 NADP+ <=> (S)-3-Hydroxy-3-methylglutaryl-CoA + 2 NADPH + 2 H+ (R02082, EC 1.1.1.34). Catalysed by hydroxymethylglutaryl-CoA reductase (NADPH): Hmgcr (107444292).
4) (R)-Mevalonate => (R)-5-Phosphomevalonate. ATP + (R)-Mevalonate <=> ADP + (R)-5-Phosphomevalonate (R02245, EC 2.7.1.36). Catalysed by mevalonate kinase: Mvk (107457105).
5) (R)-5-Phosphomevalonate => (R)-5-Diphosphomevalonate. ATP + (R)-5-Phosphomevalonate <=> ADP + (R)-5-Diphosphomevalonate (R03245, EC 2.7.4.2). Catalysed by phosphomevalonate kinase: Pmvk (107445877).
6) (R)-5-Diphosphomevalonate => Isopentenyl diphosphate. ATP + (R)-5-Diphosphomevalonate <=> ADP + Orthophosphate + Isopentenyl diphosphate + CO2 (R01121, EC 4.1.1.33). Catalysed by diphosphomevalonate decarboxylase: Mvd (107447427).
7) Isopentenyl diphosphate <=> Dimethylallyl diphosphate (R01123, EC 5.3.3.2). Catalysed by isopentenyl-diphosphate Delta-isomerase: Idi (107456033).

## Reaction sequence 2
1) Dimethylallyl diphosphate + Isopentenyl diphosphate => Geranyl diphosphate. Dimethylallyl diphosphate + Isopentenyl diphosphate <=> Diphosphate + Geranyl diphosphate (R01658, EC 2.5.1.1). Catalysed by farnesyl diphosphate synthase: Fpps (107450203); geranylgeranyl diphosphate synthase, type III: qm (107441872).
2) Geranyl diphosphate + Isopentenyl diphosphate => trans,trans-Farnesyl diphosphate. Geranyl diphosphate + Isopentenyl diphosphate <=> Diphosphate + trans,trans-Farnesyl diphosphate (R02003, EC 2.5.1.10). Catalysed by farnesyl diphosphate synthase: Fpps; geranylgeranyl diphosphate synthase, type III: qm.
3) trans,trans-Farnesyl diphosphate + Isopentenyl diphosphate => Geranylgeranyl diphosphate. trans,trans-Farnesyl diphosphate + Isopentenyl diphosphate <=> Diphosphate + Geranylgeranyl diphosphate (R02061, EC 2.5.1.29). Catalysed by geranylgeranyl diphosphate synthase, type III: qm.

## Further reactions
trans,trans-Farnesyl diphosphate => ditrans,polycis-Polyprenyl diphosphate. trans,trans-Farnesyl diphosphate + n Isopentenyl diphosphate <=> ditrans,polycis-Polyprenyl diphosphate + n Diphosphate (R05556, EC 2.5.1.87). Catalysed by ditrans,polycis-polyprenyl diphosphate synthase: Dhdds (107448745); dehydrodolichyl diphosphate syntase complex subunit NUS1: Tango14 (107437176).
trans,trans-Farnesyl diphosphate => all-trans-Decaprenyl diphosphate. trans,trans-Farnesyl diphosphate + 7 Isopentenyl diphosphate <=> all-trans-Decaprenyl diphosphate + 7 Diphosphate (R09249, EC 2.5.1.91). Catalysed by decaprenyl-diphosphate synthase subunit 1: qless (107446511), 107450017; decaprenyl-diphosphate synthase subunit 2: 107440577, 107441546, 107441550.
trans,trans-Farnesyl diphosphate => S-Farnesyl protein. trans,trans-Farnesyl diphosphate + Protein-cysteine <=> S-Farnesyl protein + Diphosphate (R09844, EC 2.5.1.58). Catalysed by protein farnesyltransferase subunit beta: Fntb (107441621); protein farnesyltransferase/geranylgeranyltransferase type-1 subunit alpha: Fnta (107448242).
S-Farnesyl protein => Protein C-terminal S-farnesyl-L-cysteine. S-Farnesyl protein + H2O <=> Protein C-terminal S-farnesyl-L-cysteine + Peptide (R09845, EC 3.4.24.84). Catalysed by STE24 endopeptidase: 107439406; intramembrane prenyl-peptidase: Sras (107454563).
Protein C-terminal S-farnesyl-L-cysteine => Protein C-terminal S-farnesyl-L-cysteine methyl ester. S-Adenosyl-L-methionine + Protein C-terminal S-farnesyl-L-cysteine <=> S-Adenosyl-L-homocysteine + Protein C-terminal S-farnesyl-L-cysteine methyl ester (R04496, EC 2.1.1.100). Catalysed by protein-S-isoprenylcysteine O-methyltransferase: Icmt (107442040).
Farnesylcysteine => 2-trans,6-trans-Farnesal. Farnesylcysteine + Oxygen + H2O <=> 2-trans,6-trans-Farnesal + L-Cysteine + Hydrogen peroxide (R09562, EC 1.8.3.5, 1.8.3.6). Catalysed by prenylcysteine oxidase / farnesylcysteine lyase: 107451756.

The pathway described above: Terpenoid backbone biosynthesis - Parasteatoda tepidariorum (common house spider)
KEGG pathway ptep00900
Class: Metabolism > Metabolism of terpenoids and polyketides

## Modules complete in this genome
C10-C20 isoprenoid biosynthesis, non-plant eukaryotes (M00367)
C5 isoprenoid biosynthesis, mevalonate pathway (M00095)
